(R,R)-butane-2,3-diol biosynthesis in Liquorilactobacillus vini DSM 20605

Class: Polyol metabolism. Proteins placed by automatic annotation (unreviewed entries).

Sub-pathway: (R,R)-butane-2,3-diol from pyruvate
Step 2 of 3: acetolactate decarboxylase (EC 4.1.1.5). Genes: FD21_GL000531 (A0A0R2CD13)
  (2S)-2-acetolactate + H(+) = (R)-acetoin + CO2 [RHEA:21580]
